Chloroalkane and chloroalkene degradation - Phototrophicus methaneseepsis
KEGG pathway pmet00625
Organism: Phototrophicus methaneseepsis (Prokaryotes > Bacteria > Chloroflexota > Phototrophicus)
The steps and any description are KEGG's general ones. This genome's genes are matched to them by orthology.
Class: Metabolism > Xenobiotics biodegradation and metabolism

Reactions:
Chloroacetaldehyde => Chloroacetic acid. Chloroacetaldehyde + NAD+ + H2O <=> Chloroacetic acid + NADH + H+ (R05286, EC 1.2.1.3). Catalysed by aldehyde dehydrogenase (NAD+): G4Y79_06815.
Chloroacetic acid => Glycolate. Chloroacetic acid + H2O <=> Glycolate + Hydrochloric acid (R05287, EC 3.8.1.2). Catalysed by 2-haloacid dehalogenase: G4Y79_05855.
trans-3-Chloro-2-propene-1-ol => trans-3-Chloroallyl aldehyde. trans-3-Chloro-2-propene-1-ol + NAD+ <=> trans-3-Chloroallyl aldehyde + NADH + H+ (R05233, EC 1.1.1.1). Catalysed by S-(hydroxymethyl)glutathione dehydrogenase / alcohol dehydrogenase: G4Y79_02385.
trans-3-Chloroallyl aldehyde => trans-3-Chloroacrylic acid. trans-3-Chloroallyl aldehyde + H2O <=> trans-3-Chloroacrylic acid + 2 H+ (R05237, EC 1.2.1.3). Catalysed by aldehyde dehydrogenase (NAD+): G4Y79_06815.
cis-3-Chloro-2-propene-1-ol => cis-3-Chloroallyl aldehyde. cis-3-Chloro-2-propene-1-ol + NAD+ <=> cis-3-Chloroallyl aldehyde + NADH + H+ (R05234, EC 1.1.1.1). Catalysed by S-(hydroxymethyl)glutathione dehydrogenase / alcohol dehydrogenase: G4Y79_02385.
cis-3-Chloroallyl aldehyde => cis-3-Chloroacrylic acid. cis-3-Chloroallyl aldehyde + H2O <=> cis-3-Chloroacrylic acid + 2 H+ (R05238, EC 1.2.1.3). Catalysed by aldehyde dehydrogenase (NAD+): G4Y79_06815.
